# Nutrient uptake > phosphorus assimilation > phosphate uptake

Organism: Physcomitrium patens
Source: MapMan bin assignment (PLAZA 5.0)

Nutrient uptake > phosphorus assimilation > phosphate uptake > phosphate transporter (PHT1) (6):
- LOC112287620 (putative inorganic phosphate transporter 1-3)
- LOC112278909 (putative inorganic phosphate transporter 1-3)
- LOC112283633 (low affinity inorganic phosphate transporter 1)
- LOC112293123 (inorganic phosphate transporter 1-1)
- LOC112279131 (putative inorganic phosphate transporter 1-3)
- LOC112286477 (putative inorganic phosphate transporter 1-3)

Nutrient uptake > phosphorus assimilation > phosphate uptake > phosphate transporter (PHO1) (7):
- LOC112273420 (phosphate transporter PHO1)
- LOC112274037 (phosphate transporter PHO1)
- LOC112276113 (phosphate transporter PHO1)
- LOC112280170 (phosphate transporter PHO1)
- LOC112281376 (phosphate transporter PHO1)
- LOC112285998 (phosphate transporter PHO1-3)
- Pp3c19_15180

Nutrient uptake > phosphorus assimilation > phosphate uptake > phosphate transporter trafficking factor (PHF1) (4):
LOC112274145, LOC112274719, LOC112280658, LOC112290504

Identifier: 25.3.2
Parent bin: Nutrient uptake > phosphorus assimilation
Child terms with annotated genes: Nutrient uptake > phosphorus assimilation > phosphate uptake > phosphate transporter (PHT1) (6); Nutrient uptake > phosphorus assimilation > phosphate uptake > phosphate transporter (PHO1) (7); Nutrient uptake > phosphorus assimilation > phosphate uptake > phosphate transporter trafficking factor (PHF1) (4)
